Organism: Natronobacterium gregoryi SP2, genome GCF_000230715.2 (Euryarchaeota); 10 of 11 orthologous groups of one pathway present.

- IlvA, Threonine deaminase (COG1171; EC 4.3.1.19): NATGR_RS08000 (WP_005578539.1, 412 aa), NATGR_RS13360 (WP_005580542.1, 403 aa)
  L-threonine = 2-oxobutanoate + NH4(+)
- IlvB, Acetolactate synthase large subunit (COG0028; EC 2.2.1.6): NATGR_RS00365 (WP_005579857.1, 595 aa), NATGR_RS04335 (WP_005581227.1, 548 aa), NATGR_RS06055 (WP_005575430.1, 564 aa)
  2 pyruvate + H(+) = (2S)-2-acetolactate + CO2
- IlvH, Acetolactate synthase small subunit (COG0440; EC 2.2.1.6): NATGR_RS00370 (WP_005579858.1, 221 aa)
  2 pyruvate + H(+) = (2S)-2-acetolactate + CO2
- IlvC, Ketol-acid reductoisomerase (COG0059; EC 1.1.1.86): NATGR_RS00375 (WP_015233185.1, 347 aa)
  (1) (2R)-2,3-dihydroxy-3-methylbutanoate + NADP(+) = (2S)-2-acetolactate + NADPH + H(+). (2) (2R,3R)-2,3-dihydroxy-3-methylpentanoate + NADP(+) = (S)-2-ethyl-2-hydroxy-3-oxobutanoate + NADPH + H(+)
- IlvD, Dihydroxyacid dehydratase (COG0129; EC 4.2.1.9): NATGR_RS01990 (WP_005576518.1, 578 aa)
  (2R)-2,3-dihydroxy-3-methylbutanoate = 3-methyl-2-oxobutanoate + H2O
- LeuA, Isopropylmalate synthase (COG0119; EC 2.3.3.13): NATGR_RS00360 (WP_231990812.1, 421 aa), NATGR_RS01605 (WP_005580180.1, 501 aa)
  3-methyl-2-oxobutanoate + acetyl-CoA + H2O = (2S)-2-isopropylmalate + CoA + H(+)
- LeuC, 3-isopropylmalate dehydratase large subunit (COG0065; EC 4.2.1.33): NATGR_RS00385 (WP_005579864.1, 474 aa)
  (2R,3S)-3-isopropylmalate = (2S)-2-isopropylmalate
- LeuD, 3-isopropylmalate dehydratase small subunit (COG0066; EC 4.2.1.33): NATGR_RS00390 (WP_005579865.1, 213 aa)
  (2R,3S)-3-isopropylmalate = (2S)-2-isopropylmalate
- IlvE, Branched-chain amino acid aminotransferase (COG0115; EC 2.6.1.42): NATGR_RS04455 (WP_005581194.1, 290 aa), NATGR_RS11035 (WP_005579353.1, 309 aa)
  L-leucine + 2-oxoglutarate = 4-methyl-2-oxopentanoate + L-glutamate
- AspB, Alanine aminotransferase (COG0436; EC 2.6.1.2): NATGR_RS01225 (WP_005580069.1, 384 aa), NATGR_RS04205 (WP_005581270.1, 396 aa), NATGR_RS09940 (WP_005577530.1, 366 aa), NATGR_RS14280 (WP_005578141.1, 376 aa)
  L-alanine + 2-oxoglutarate = pyruvate + L-glutamate
Not found in this genome: TyrB (COG1448)

Pathway or system: Isoleucine, leucine, valine biosynthesis.
